SORCS3
Organism: Sus scrofa

Ligands in cell-cell communication lists:
1. NGF (Beta-nerve growth factor (Fragment)): listed by ConnectomeDB2025; inferred from the human pair; PMID 15710408